Riboflavin biosynthesis in Thermosulfurimonas marina

Class: Cofactor biosynthesis. Proteins placed by automatic annotation (unreviewed entries).

Sub-pathway: 2-hydroxy-3-oxobutyl phosphate from D-ribulose 5-phosphate
Step 1 of 1: 3,4-dihydroxy-2-butanone-4-phosphate synthase (EC 4.1.99.12); GTP cyclohydrolase II (EC 3.5.4.25). Genes: ribBA (FVE67_07830, A0A6H1WU29)
  D-ribulose 5-phosphate = (2S)-2-hydroxy-3-oxobutyl phosphate + formate + H(+) [RHEA:18457]
  GTP + 4 H2O = 2,5-diamino-6-hydroxy-4-(5-phosphoribosylamino)-pyrimidine + formate + 2 phosphate + 3 H(+) [RHEA:23704]

Sub-pathway: 5-amino-6-(D-ribitylamino)uracil from GTP
Step 2 of 4: diaminohydroxyphosphoribosylaminopyrimidine deaminase (EC 3.5.4.26); 5-amino-6-(5-phosphoribosylamino)uracil reductase (EC 1.1.1.193). Genes: ribD (FVE67_09000, A0A6H1WUY4)
  2,5-diamino-6-hydroxy-4-(5-phosphoribosylamino)-pyrimidine + H2O + H(+) = 5-amino-6-(5-phospho-D-ribosylamino)uracil + NH4(+) [RHEA:21868]
  5-amino-6-(5-phospho-D-ribitylamino)uracil + NADP(+) = 5-amino-6-(5-phospho-D-ribosylamino)uracil + NADPH + H(+) [RHEA:17845]

Sub-pathway: riboflavin from 2-hydroxy-3-oxobutyl phosphate and 5-amino-6-(D-ribitylamino)uracil
Step 1 of 2: 6,7-dimethyl-8-ribityllumazine synthase (EC 2.5.1.78). Genes: ribH (FVE67_07835, A0A6H1WU45)
  (2S)-2-hydroxy-3-oxobutyl phosphate + 5-amino-6-(D-ribitylamino)uracil = 6,7-dimethyl-8-(1-D-ribityl)lumazine + phosphate + 2 H2O + H(+) [RHEA:26152]
